Organism: Zoysia japonica

Inferred computationally, by protein orthology, from the curated rice pathway; names of forms and residue numbers follow that pathway's proteins.

Steps:

Reaction 1: 3-phosphoshikimate 1-carboxyvinyltransferase
IPPP + FAPP -> geranylgeranyl diphosphate + PPi
Compartment: plastid stroma
Catalyst: 3-phosphoshikimate 1-carboxyvinyltransferase, geranylgeranyl diphosphate synthase activity (EC 2.5.1.29)
Where:
  IPPP = isopentenyl diphosphate(3-)
  FAPP = 2-trans,6-trans-farnesyl diphosphate(3-)
  geranylgeranyl diphosphate = 2-trans,6-trans,10-trans-geranylgeranyl diphosphate
  3-phosphoshikimate 1-carboxyvinyltransferase = any of Zjn_sc00107.1.g00490.1.am.mkhc, Zjn_sc00011.1.g02690.1.am.mkhc

Members (2): Zjn_sc00011.1.g02690.1.am.mkhc, Zjn_sc00107.1.g00490.1.am.mkhc

Name of the pathway: Geranylgeranyldiphosphate biosynthesis II (plastidic)
Plant Reactome R-ZJA-1119545; GO: geranylgeranyl diphosphate biosynthetic process (GO:0033386)

Parent pathway: Secondary metabolism